Phenylalanine, tyrosine and tryptophan biosynthesis in [Staphylococcus] sp. CAG:324 (metagenomic species pangenome msp_0811)
Subsystem of Gut microbiome atlas model msp_0811, a genome-scale metabolic model of [Staphylococcus] sp. CAG:324 (metagenomic species pangenome msp_0811). It holds 16 reactions.
The model file names no subsystems; reactions are grouped by the subsystem or pathway that their identifiers have in BiGG, VMH, KEGG or MetaCyc, so a group may be only a fragment of its pathway.

1. L-Serine hydro-lyase (adding indoleglycerol-phosphate), EC 4.2.1.20
   L-Serine + indol -> H2O + L-Tryptophan  (cytosol)

2. L-Arogenate hydro-lyase (decarboxylating), EC 4.2.1.51, 4.2.1.91
   H+ + Pretyrosine -> H2O + CO2 + L-Phenylalanine  (cytosol)

3. N-(5-Phospho-D-ribosyl)anthranilate:pyrophosphate, EC 2.4.2.18
   Anthranilate + PRPP -> PPi + N-5-phosphoribosyl-anthranilate  (cytosol)

4. N-(5-Phospho-beta-D-ribosyl)anthranilate ketol-isomerase, EC 5.3.1.24
   N-5-phosphoribosyl-anthranilate <-> 1-(2-carboxyphenylamino)-1-deoxyribulose 5-phosphate  (cytosol)

5. L-Aspartate:2-oxoglutarate aminotransferase, EC 2.6.1.57, 2.6.1.78
   Oxaloacetate + Pretyrosine <-> L-Aspartate + Prephenate  (cytosol)

6. Prephenate hydro-lyase (decarboxylating), EC 4.2.1.51, 4.2.1.91
   H+ + Prephenate -> H2O + CO2 + Phenylpyruvate  (cytosol)

7. Prephenate:NAD+ oxidoreductase(decarboxylating), EC 1.3.1.12, 1.3.1.43, 1.3.1.52
   NAD + Prephenate -> NADH + CO2 + p-hydroxyphenylpyruvate  (cytosol)

8. Phosphoenolpyruvate:D-erythrose-4-phosphate, EC 2.5.1.54, 4.1.2.15
   H2O + Phosphoenolpyruvate + D-Erythrose4-phosphate -> Phosphate + H+ + DAHP  (cytosol)

9. 2-Dehydro-3-deoxy-D-arabino-heptonate 7-phosphate phosphate-lyase, EC 4.2.3.4, 4.6.1.3
   DAHP -> Phosphate + H+ + 5-Dehydroquinate  (cytosol)

10. 3-Dehydroquinate hydro-lyase, EC 4.2.1.10
   5-Dehydroquinate -> H2O + 3-Dehydroshikimate  (cytosol)

11. Shikimate:NADP+ 5-oxidoreductase, EC 1.1.1.25, 1.1.1.282
   NADP + Shikimate <-> NADPH + H+ + 3-Dehydroshikimate  (cytosol)

12. (1S,2R)-1-C-(indol-3-yl)glycerol 3-phosphate, EC 4.1.2.8, 4.2.1.20
   Glyceraldehyde3-phosphate + indol -> Indoleglycerol phosphate  (cytosol)

13. ATP:shikimate 3-phosphotransferase, EC 2.7.1.71
   ATP + Shikimate -> ADP + 3-phosphoshikimate  (cytosol)

14. Phosphoenolpyruvate:3-phosphoshikimate, EC 2.5.1.19
   Phosphoenolpyruvate + 3-phosphoshikimate <-> Phosphate + H+ + 5-O--1-Carboxyvinyl-3-phosphoshikimate  (cytosol)

15. 5-O-(1-Carboxyvinyl)-3-phosphoshikimate phosphate-lyase, EC 4.2.3.5
   5-O--1-Carboxyvinyl-3-phosphoshikimate -> Phosphate + H+ + Chorismate  (cytosol)

16. Chorismate pyruvatemutase, EC 5.4.99.5
   Chorismate -> Prephenate  (cytosol)